# Platinum drug resistance - Ovis canadensis (bighorn sheep)
KEGG pathway ocan01524
Organism: Ovis canadensis (bighorn sheep) (Eukaryotes > Animals > Mammals > Artiodactyla)
Genes are placed on KEGG's reference pathway by orthology. The organism may not use every step.
Only part of this genome's gene assignments is listed here.
Class: Human Diseases > Drug resistance: antineoplastic

Platinum-based drugs cisplatin, carboplatin and oxaliplatin are widely used in the therapy of solid malignancies, including testicular, ovarian, head and neck, colorectal, bladder and lung cancers. The mechanism of action of Platinum-based drugs involves covalent binding to purine DNA bases, which primarily leads to cellular apoptosis. Their clinical success is, however, limited due to severe side effects and intrinsic or acquired resistance to the treatment. Platinum resistance could arise from decreased drug influx, increased drug efflux, intracellular detoxification by glutathione, etc., decreased binding (e.g., due to high intracellular pH), increased DNA repair, decreased mismatch repair, defective apoptosis, and altered oncogene expression.

Interactions and regulation (reference wiring, genes placed by orthology)
FASLG activates FAS.
FAS activates FADD.
FADD activates CASP8.
CASP8 activates CASP3 and BID.
CASP8 activates TP53 by phosphorylation.
TP53 induces expression of FAS, BAX, BAK1, PMAIP1 and BBC3 (this link is lost in the disease state).
MDM2 inhibits TP53.
ERBB2 activates PIK3CD group (PIK3CD, PIK3CA, PIK3CB, PIK3R1, PIK3R2, PIK3R3).
ERBB2 indirectly activates MAPK1/MAPK3.
PIK3CD group activates PDPK1.
PDPK1 activates AKT3/AKT2/AKT1.
AKT3/AKT2/AKT1 activates CDKN1A by phosphorylation.
AKT3/AKT2/AKT1 inhibits BAD and CASP9 by phosphorylation.
AKT3/AKT2/AKT1 indirectly activates BIRC2/BIRC3/XIAP.
BIRC2/BIRC3/XIAP inhibits CASP3 and CASP9.
CASP9 activates CASP3.
CDKN1A inhibits CASP3 and MAP3K5.
BAD inhibits BCL2L1 and BCL2.
BCL2 inhibits BAX and BAK1.
BCL2L1 inhibits BAX and BAK1.
MAPK1/MAPK3 inhibits BAD by phosphorylation.
APAF1 activates CASP9.
PMAIP1 inhibits BCL2L1 and BCL2.
BBC3 inhibits BCL2L1 and BCL2.

Genes
PIK3CD (138416502): phosphatidylinositol-4,5-bisphosphate 3-kinase catalytic subunit alpha/beta/delta [K00922; EC 2.7.1.153]
PIK3CA (138423491): phosphatidylinositol-4,5-bisphosphate 3-kinase catalytic subunit alpha/beta/delta [K00922; EC 2.7.1.153]
PIK3CB (138425832): phosphatidylinositol-4,5-bisphosphate 3-kinase catalytic subunit alpha/beta/delta [K00922; EC 2.7.1.153]
APAF1 (138437572): apoptotic protease-activating factor [K02084]
BAD (138426998): Bcl-2-antagonist of cell death [K02158]
BAX (138419063): apoptosis regulator BAX [K02159]
BCL2 (138428422): apoptosis regulator Bcl-2 [K02161]
CASP3 (138431063): caspase 3 [K02187; EC 3.4.22.56]
REV3L (138444734): DNA polymerase zeta [K02350; EC 2.7.7.7]
FADD (138427215): FAS-associated death domain protein [K02373]
PIK3R1 (138421834): phosphoinositide-3-kinase regulatory subunit alpha/beta/delta [K02649]
PIK3R2 (138440105): phosphoinositide-3-kinase regulatory subunit alpha/beta/delta [K02649]
PIK3R3 (138440360): phosphoinositide-3-kinase regulatory subunit alpha/beta/delta [K02649]
TOP2A (138415187): DNA topoisomerase II [K03164; EC 5.6.2.2]
TOP2B (138430773): DNA topoisomerase II [K03164; EC 5.6.2.2]
POLH (138425999): DNA polymerase eta [K03509; EC 2.7.7.7]
MAPK1 (138422868): mitogen-activated protein kinase 1/3 [K04371; EC 2.7.11.24]
MAPK3 (138428981): mitogen-activated protein kinase 1/3 [K04371; EC 2.7.11.24]
FASLG (138416478): tumor necrosis factor ligand superfamily member 6 [K04389]
FAS (138427847): tumor necrosis factor receptor superfamily member 6 [K04390]
CASP8 (138434119): caspase 8 [K04398; EC 3.4.22.61]
CASP9 (138416571): caspase 9 [K04399; EC 3.4.22.62]
MAP3K5 (138444875): mitogen-activated protein kinase kinase kinase 5 [K04426; EC 2.7.11.25]
TP53 (138447469): tumor protein p53 [K04451]
AKT3 (138416431): RAC serine/threonine-protein kinase [K04456; EC 2.7.11.1]
AKT2 (138418135): RAC serine/threonine-protein kinase [K04456; EC 2.7.11.1]
AKT1 (138423522): RAC serine/threonine-protein kinase [K04456; EC 2.7.11.1]
BCL2L1 (138417627): Bcl-2-like 1 (apoptosis regulator Bcl-X) [K04570]
XIAP (138930474): E3 ubiquitin-protein ligase XIAP [K04725; EC 2.3.2.27]
BID (138437904): BH3 interacting domain death agonist [K04726]
ERBB2 (138415159): receptor tyrosine-protein kinase erbB-2 [K05083; EC 2.7.10.1]
PDPK1 (138429260): 3-phosphoinositide dependent protein kinase-1 [K06276; EC 2.7.11.1]
CDKN1A (138425505): cyclin-dependent kinase inhibitor 1A [K06625]
MDM2 (138437407): E3 ubiquitin-protein ligase Mdm2 [K06643; EC 2.3.2.27]
MLH1 (138424423): DNA mismatch repair protein MLH1 [K08734]
MSH2 (138436961): DNA mismatch repair protein MSH2 [K08735]
MSH3 (138440475): DNA mismatch repair protein MSH3 [K08736]
MSH6 (138436958): DNA mismatch repair protein MSH6 [K08737]
PMAIP1 (138428506): phorbol-12-myristate-13-acetate-induced protein 1 [K10131]
BBC3 (138418229): Bcl-2-binding component 3 [K10132]
XPA (138433445): DNA-repair protein complementing XP-A cells [K10847]
BAK1 (138425733): Bcl-2 homologous antagonist/killer [K14021]
SLC31A1 (138433199): solute carrier family 31 (copper transporter), member 1 [K14686]
BIRC2 (138421078): baculoviral IAP repeat-containing protein 2/3 [K16060]
BIRC3 (138421079): baculoviral IAP repeat-containing protein 2/3 [K16060]
138427170: glutathione S-transferase P [K23790; EC 2.5.1.18]
GSTP1 (138427311): glutathione S-transferase P [K23790; EC 2.5.1.18]
